Organism: Flavobacterium columnare ATCC 49512. Proteins placed by automatic annotation (unreviewed entries).

Member: thymidylate synthase (EC 2.1.1.45). Genes: thyA (FCOL_04080, G8X6R5)
  dUMP + (6R)-5,10-methylene-5,6,7,8-tetrahydrofolate = 7,8-dihydrofolate + dTMP [RHEA:12104]

Pathway: dTTP biosynthesis (pyrimidine metabolism) in Flavobacterium columnare ATCC 49512.
